Lysine biosynthesis in Rathayibacter toxicus 70137

Genome GCF_000875675.1 (Actinomycetota); 7 of 12 orthologous groups present.

- MetL1, Aspartate kinase (COG0527; EC 2.7.2.4): TI83_RS09465 (WP_027691832.1, 426 aa)
  L-aspartate + ATP = 4-phospho-L-aspartate + ADP
- Asd, Aspartate-semialdehyde dehydrogenase (COG0136; EC 1.2.1.11): TI83_RS09460 (WP_172644893.1, 353 aa)
  L-aspartate 4-semialdehyde + phosphate + NADP(+) = 4-phospho-L-aspartate + NADPH + H(+)
- DapA, 4-hydroxy-tetrahydrodipicolinate synthase (COG0329; EC 4.3.3.7): TI83_RS02475 (WP_027692618.1, 294 aa), TI83_RS04455 (WP_027692111.1, 325 aa)
  L-aspartate 4-semialdehyde + pyruvate = (2S,4S)-4-hydroxy-2,3,4,5-tetrahydrodipicolinate + H2O + H(+)
- DapD, Tetrahydrodipicolinate N-succinyltransferase (COG2171; EC 2.3.1.117): TI83_RS08115 (WP_042734204.1, 326 aa)
  (S)-2,3,4,5-tetrahydrodipicolinate + succinyl-CoA + H2O = (S)-2-succinylamino-6-oxoheptanedioate + CoA
- DapF, Diaminopimelate epimerase (COG0253; EC 5.1.1.7): TI83_RS04510 (WP_027692120.1, 293 aa)
  (2S,6S)-2,6-diaminopimelate = meso-2,6-diaminopimelate
- LysA, Diaminopimelate decarboxylase (COG0019; EC 4.1.1.20): TI83_RS05490 (WP_027691217.1, 419 aa), TI83_RS08045 (WP_042734200.1, 293 aa)
  meso-2,6-diaminopimelate + H(+) = L-lysine + CO2
- ARO8, 2-aminoadipate aminotransferase (COG1167; EC 2.6.1.39): TI83_RS00975 (WP_082038120.1, 434 aa)
  L-2-aminoadipate + 2-oxoglutarate = 2-oxoadipate + L-glutamate
Not found in this genome: DapB (COG0289), AbgB (COG1473), LysX (COG0189), Lys2b (COG3320), Saccharopine reductase (COG1748)
